Menaquinone biosynthesis in Ohtaekwangia koreensis

Class: Quinol/quinone metabolism. Proteins placed by automatic annotation (unreviewed entries).

Sub-pathway: menaquinol from 1,4-dihydroxy-2-naphthoate
Step 1 of 2: 1,4-dihydroxy-2-naphthoate polyprenyltransferase (EC 2.5.1.74). Genes: menA (SAMN05660236_0897, A0A1T5J9W3)
  an all-trans-polyprenyl diphosphate + 1,4-dihydroxy-2-naphthoate + H(+) = a 2-demethylmenaquinol + CO2 + diphosphate [RHEA:26478]
Step 2 of 2: demethylmenaquinone methyltransferase (EC 2.1.1.163). Genes: menG (SAMN05660236_0617, A0A1T5J0T3)
  a 2-demethylmenaquinol + S-adenosyl-L-methionine = a menaquinol + S-adenosyl-L-homocysteine + H(+) [RHEA:42640]

Not placed at a step:
Member: 2-succinyl-5-enolpyruvyl-6-hydroxy-3-cyclohexene-1-carboxylic-acid synthase (EC 2.2.1.9). Genes: menD (SAMN05660236_4172, A0A1T5M2N8)
  isochorismate + 2-oxoglutarate + H(+) = 5-enolpyruvoyl-6-hydroxy-2-succinyl-cyclohex-3-ene-1-carboxylate + CO2 [RHEA:25593]
Member: 1,4-dihydroxy-2-naphthoyl-CoA synthase (EC 4.1.3.36). Genes: menB (SAMN05660236_4173, A0A1T5M3K5)
  2-succinylbenzoyl-CoA + H(+) = 1,4-dihydroxy-2-naphthoyl-CoA + H2O [RHEA:26562]
